S-adenosyl-L-methionine biosynthesis in Microbacterium pseudoresistens

Class: Amino-acid biosynthesis. Proteins placed by automatic annotation (unreviewed entries).

Sub-pathway: S-adenosyl-L-methionine from L-methionine
Step 1 of 1: methionine adenosyltransferase (EC 2.5.1.6). Genes: metK (BKA02_002518, A0A7Y9JPC4)
  L-methionine + ATP + H2O = S-adenosyl-L-methionine + phosphate + diphosphate [RHEA:21080]
